MapMan bin: Cellular respiration > oxidative phosphorylation
Species: Solanum lycopersicum
Database: MapMan bin assignment (PLAZA 5.0)
Identifier: 2.4
Parent bin: Cellular respiration
Child terms with annotated genes: Cellular respiration > oxidative phosphorylation > NADH dehydrogenase complex (47); Cellular respiration > oxidative phosphorylation > alternative NAD(P)H dehydrogenase activities (13); Cellular respiration > oxidative phosphorylation > cytochrome c reductase complex (18); Cellular respiration > oxidative phosphorylation > cytochrome c (24); Cellular respiration > oxidative phosphorylation > cytochrome c oxidase complex (30); Cellular respiration > oxidative phosphorylation > ATP synthase complex (27)

Cellular respiration > oxidative phosphorylation > NADH dehydrogenase complex (47):
- LOC101247214 (uncharacterized LOC101247214)
- LOC101268050 (NADH dehydrogenase [ubiquinone] flavoprotein 1, mitochondrial)
- LOC101255923 (uncharacterized LOC101255923)
- Solyc00g500169.1
- LOC101264166 (NADH dehydrogenase [ubiquinone] iron-sulfur protein 4, mitochondrial)
- LOC101243858 (gamma carbonic anhydrase 1, mitochondrial)
- Solyc05g046390.3
- Solyc04g077755.1
- nad6 (NADH dehydrogenase subunit 6)
- LOC101248942 (NADH dehydrogenase [ubiquinone] iron-sulfur protein 7, mitochondrial)
- LOC101245288 (NAD(P)-binding Rossmann-fold superfamily protein)
- LOC101252593 (NADH dehydrogenase [ubiquinone] 1 alpha subcomplex subunit 2)
- Solyc10g082064.1
- LOC101258660 (probable NADH dehydrogenase [ubiquinone] 1 alpha subcomplex subunit 5, mitochondrial)
- LOC101251020 (NADH dehydrogenase [ubiquinone] 1 alpha subcomplex subunit 6)
- Solyc12g036790.2
- LOC101252836 (uncharacterized LOC101252836)
- Solyc01g102830.3
- LOC101258498 (uncharacterized LOC101258498)
- LOC101244117 (NADH dehydrogenase [ubiquinone] flavoprotein 2, mitochondrial)
- LOC101266937 (gamma carbonic anhydrase 2, mitochondrial)
- LOC101268635 (complex1_LYR-like protein)
- LOC101258335 (probable NADH dehydrogenase [ubiquinone] 1 alpha subcomplex subunit 5, mitochondrial)
- LOC101264816 (uncharacterized LOC101264816)
- Solyc00g500225.1
- LOC101264478 (gamma carbonic anhydrase 1, mitochondrial)
- LOC101247776 (NADH dehydrogenase [ubiquinone] iron-sulfur protein 5-B)
- LOC101267068 (NADH dehydrogenase [ubiquinone] iron-sulfur protein 8, mitochondrial)
- LOC101267852 (NADH dehydrogenase [ubiquinone] 1 beta subcomplex subunit 9)
- LOC101244937 (NADH-ubiquinone oxidoreductase-related protein)
- Solyc03g019720.4
- Solyc00g500115.1
- LOC101258809 (uncharacterized LOC101258809)
- Solyc07g065275.1
- LOC101261389 (uncharacterized protein At2g27730, mitochondrial)
- LOC101251706 (NADH dehydrogenase [ubiquinone] 1 beta subcomplex subunit 8, mitochondrial)
- LOC101250631 (NADH dehydrogenase [ubiquinone] 1 alpha subcomplex subunit 13-B)
- LOC101247252 (uncharacterized LOC101247252)
- LOC101248174 (uncharacterized LOC101248174)
- LOC101255084 (putative NADH dehydrogenase [ubiquinone] 1 beta subcomplex subunit 7)
- Solyc00g500361.1
- LOC101263481 (NADH dehydrogenase [ubiquinone] iron-sulfur protein 1, mitochondrial)
- Solyc00g500261.1
- nad9 (NADH dehydrogenase subunit 9)
- Solyc08g007805.1
- LOC101247948 (NADH dehydrogenase [ubiquinone] 1 alpha subcomplex subunit 8-B)
- LOC101257611 (NADH dehydrogenase [ubiquinone] iron-sulfur protein 8, mitochondrial)

Cellular respiration > oxidative phosphorylation > alternative NAD(P)H dehydrogenase activities (13):
LOC101252838 LOC101256786 LOC101257306 LOC101257386 LOC101258913 LOC101263978 LOC101266519 LOC543892 Solyc08g005550.4 Solyc08g075540.5.1 Solyc08g075550.4 Solyc09g031680.3 UCP

Cellular respiration > oxidative phosphorylation > cytochrome c reductase complex (18):
- LOC101248061 (cytochrome c1-2, heme protein, mitochondrial)
- LOC101250221 (cytochrome b-c1 complex subunit 8-like)
- LOC101257727 (cytochrome b-c1 complex subunit Rieske, mitochondrial)
- LOC101258330 (cytochrome b-c1 complex subunit 9)
- LOC101262441 (cytochrome b-c1 complex subunit 7)
- LOC101262892 (mitochondrial-processing peptidase subunit alpha)
- LOC101263000 (cytochrome c1-2, heme protein, mitochondrial)
- LOC101267818 (cytochrome c1-1, heme protein, mitochondrial)
- LOC101267820 (cytochrome b-c1 complex subunit 8)
- Solyc00g500240.1
- Solyc00g500260.1
- Solyc00g500312.1
- Solyc00g500364.1
- Solyc02g088700.4
- Solyc03g095730.4
- Solyc05g012480.4
- Solyc09g074870.4
- Solyc09g150155.1

Cellular respiration > oxidative phosphorylation > cytochrome c (24):
- ABCI10 (ABC transporter I family member 10)
- LOC101244026 (cytochrome c-type biogenesis protein CcmE homolog, mitochondrial)
- LOC101251858 (cytochrome c-type biogenesis protein CcmE homolog, mitochondrial)
- LOC101261271 (cytochrome c)
- LOC101264887 (cytochrome c)
- LOC101265523 (cytochrome c-type biogenesis CcmH-like mitochondrial protein)
- orf206
- Solyc00g049210.1
- Solyc00g052430.2
- Solyc00g500242.1
- Solyc00g500249.1
- Solyc00g500277.1
- Solyc00g500348.1
- Solyc02g050290.1
- Solyc04g049870.1
- Solyc06g065880.1
- Solyc08g029270.2
- Solyc10g048130.3
- Solyc11g028160.1
- Solyc11g063620.2
- Solyc11g063630.1
- Solyc12g035840.1
- Solyc12g035895.1
- Solyc12g035910.1

Cellular respiration > oxidative phosphorylation > cytochrome c oxidase complex (30):
LOC101246224, LOC101247875, LOC101248038, LOC101255366, LOC101259463, LOC101259927, LOC101261910, LOC101262088, LOC101264898, LOC101267272, LOC101268533, Solyc00g500186.1, Solyc00g500250.1, Solyc00g500303.1, Solyc00g500349.1, Solyc01g079420.4, Solyc02g150141.1, Solyc03g113670.4, Solyc03g118610.4, Solyc04g074550.4, Solyc05g012440.4, Solyc06g067940.4, Solyc06g071260.4, Solyc07g006265.1, Solyc07g019510.4,
Solyc07g063160.2, Solyc08g077410.4, Solyc08g082290.4, Solyc10g045580.1, Solyc12g057120.3

Cellular respiration > oxidative phosphorylation > ATP synthase complex (27):
LOC101264167, Solyc02g021390.1, Solyc00g500345.1, LOC101254148, Solyc05g008460.4, LOC101249170, Solyc00g500358.1, LOC101260525, Solyc08g065470.4, Solyc11g005050.2, LOC101255896, Solyc12g008730.3, Solyc06g042990.1, Solyc06g005010.1, LOC101248453, LOC101250483, Solyc02g031770.4, LOC101266482, LOC101248556, Solyc06g048430.4, Solyc00g500173.1, Solyc06g060080.2, Solyc00g500302.1, Solyc06g005020.3, Solyc07g026770.3,
atp4, LOC101244808
